Coenzyme metabolism > FMN/FAD biosynthesis > monofunctional GTP cyclohydrolase II (RibA)
Petunia axillaris, MapMan bin assignment (PLAZA 5.0)

Identifier: 7.10.2
Parent bin: Coenzyme metabolism > FMN/FAD biosynthesis

Genes assigned to this bin (1):
- Peaxi162Scf00406g00011
